Phospholipid metabolism in Nesterenkonia aurantiaca

Class: Lipid metabolism. Proteins placed by automatic annotation (unreviewed entries).

Other members. Genes: EV640_10847 (A0A4R7FZD6), EV640_10533 (A0A4V3ECB2)
